Putrescine degradation in Larus smithsonianus

Class: Amine and polyamine degradation. Proteins placed by automatic annotation (unreviewed entries).

Sub-pathway: N-acetylputrescine from putrescine
Step 1 of 1: diamine N-acetyltransferase (EC 2.3.1.57). Genes: Sat1 (LARSMI_R13986, A0A852GB34)
  an alkane-alpha,omega-diamine + acetyl-CoA = an N-acetylalkane-alpha,omega-diamine + CoA + H(+) [RHEA:11116]
  spermine + acetyl-CoA = N(1)-acetylspermine + CoA + H(+) [RHEA:33099]
  spermidine + acetyl-CoA = N(1)-acetylspermidine + CoA + H(+) [RHEA:28150]
